Purine nucleoside salvage in candidate division MSBL1 archaeon SCGC-AAA259M10

Class: Purine metabolism. Proteins placed by automatic annotation (unreviewed entries).

Member: purine-nucleoside phosphorylase (EC 2.4.2.1). Genes: AKJ40_02490 (A0A133UZX8)
  a purine D-ribonucleoside + phosphate = a purine nucleobase + alpha-D-ribose 1-phosphate [RHEA:19805]
